Amino acid metabolism > degradation > proline
Panicum hallii, MapMan bin assignment (PLAZA 5.0)

Identifier: 4.2.3
Parent bin: Amino acid metabolism > degradation
Child terms with annotated genes: Amino acid metabolism > degradation > proline > proline dehydrogenase (1); Amino acid metabolism > degradation > proline > delta-1-pyrroline-5-carboxylate dehydrogenase (1)

Amino acid metabolism > degradation > proline > proline dehydrogenase (1):
- Pahal.9G393600

Amino acid metabolism > degradation > proline > delta-1-pyrroline-5-carboxylate dehydrogenase (1):
- Pahal.3G199400
